A KEGG organism pathway
Organism: Polynucleobacter sp. SHI2 (Prokaryotes > Bacteria > Betaproteobacteria > Polynucleobacter)
Projected from a reference pathway through KEGG orthologs, so not all of it need apply to this organism.

[Genes]
- ligA (PSHI2_12560): (GenBank) DNA ligase [K01972; EC 6.5.1.2]
- polA (PSHI2_19780): (GenBank) DNA polymerase I [K02335; EC 2.7.7.7]
- PSHI2_19820: DNA helicase [K03657; EC 5.6.2.4]
- uvrA (PSHI2_21970): excinuclease ABC subunit A [K03701]
- uvrB (PSHI2_08710): excinuclease ABC subunit B [K03702]
- uvrC (PSHI2_14280): excinuclease ABC subunit C [K03703]
- mfd (PSHI2_11690): (GenBank) transcription-repair-coupling factor [K03723; EC 5.6.2.4]

This pathway is Nucleotide excision repair - Polynucleobacter sp. SHI2.
KEGG pathway poly03420
Class: Genetic Information Processing > Replication and repair
